RNA processing > pre-mRNA splicing > U6-associated LSm accessory ribonucleoprotein complex > component LSm6
Prasinoderma coloniale, MapMan bin assignment (PLAZA 5.0)

Identifier: 16.2.3.6
Parent bin: RNA processing > pre-mRNA splicing > U6-associated LSm accessory ribonucleoprotein complex

Genes assigned to this bin (1):
- PRCOL_00006325
